rRNA processing in the nucleus and cytosol

Organism: Xenopus tropicalis
Source: Reactome R-XTR-8868773; GO: rRNA processing (GO:0006364)

Inferred computationally, by protein orthology, from the curated human pathway; names of forms and residue numbers follow that pathway's proteins.

References, PMID: 21956940, 24490730, 25346433

Part of: rRNA processing
Child pathways:
- Major pathway of rRNA processing in the nucleolus and cytosol

Genes (sub-pathways included) (108): bms1, bop1, c1d, dcaf13, ddx52, dis3, ebna1bp2, emg1, eri1, exosc1, exosc10, exosc2, exosc3, exosc4, exosc5, exosc6, exosc7, exosc8, exosc9, fbl, fcf1, gnl3, imp3, imp4, isg20l2, krr1, las1l, mphosph10, mphosph6, mtrex, noc4l, nol6, nol9, nop14, nop56, nop58, pdcd11, pelp1, pes1, pwp2, rcl1, rpl10, rpl10a, rpl11, rpl12, rpl13, rpl13a, rpl14, rpl15, rpl17, rpl18, rpl18a, rpl19, rpl21, rpl22, rpl22l1, rpl23, rpl23a, rpl24, rpl26l1, rpl27, rpl28, rpl29, rpl3, rpl30, rpl31, rpl32, rpl34, rpl35a, rpl36, rpl36a, rpl37, rpl38, rpl3l, rpl4, rpl6, rpl7, rpl7a, rpl8, rplp0, rplp1, rplp2, rps14, rps2, rps27a, rps6, rps7, rrp7a, rrp9, senp3, tbl3, tex10, utp11, utp14a, utp15, utp18, utp20, utp25, utp3, utp4, utp6, wdr12, wdr18, wdr3, wdr36, wdr43, wdr46, wdr75